Vitamin B6 metabolism - Alteromonas pelagimontana
KEGG pathway apel00750
Organism: Alteromonas pelagimontana (Prokaryotes > Bacteria > other Gammaproteobacteria > Alteromonas)
Derived from the reference map by orthology, which does not show that the pathway is active here.
Class: Metabolism > Metabolism of cofactors and vitamins

## Pyridoxal phosphate biosynthesis, erythrose-4P => pyridoxal-P (module M00124, complete in this genome)
1. D-Erythrose 4-phosphate <=> 4-Phospho-D-erythronate. D-Erythrose 4-phosphate + NAD+ + H2O <=> 4-Phospho-D-erythronate + NADH + H+ (R01825, EC 1.2.1.72). Catalysed by D-erythrose 4-phosphate dehydrogenase: epd (CA267_005225).
2. 4-Phospho-D-erythronate <=> 2-Oxo-3-hydroxy-4-phosphobutanoate. 4-Phospho-D-erythronate + NAD+ <=> 2-Oxo-3-hydroxy-4-phosphobutanoate + NADH + H+ (R04210, EC 1.1.1.290). Catalysed by erythronate-4-phosphate dehydrogenase: CA267_016455.
3. 2-Oxo-3-hydroxy-4-phosphobutanoate <=> O-Phospho-4-hydroxy-L-threonine. O-Phospho-4-hydroxy-L-threonine + 2-Oxoglutarate <=> 2-Oxo-3-hydroxy-4-phosphobutanoate + L-Glutamate (R05085, EC 2.6.1.52). Catalysed by phosphoserine aminotransferase: serC (CA267_000345).
4. O-Phospho-4-hydroxy-L-threonine => 2-Amino-3-oxo-4-phosphonooxybutyrate. O-Phospho-4-hydroxy-L-threonine + NAD+ <=> 2-Amino-3-oxo-4-phosphonooxybutyrate + NADH + H+ (R05681, EC 1.1.1.262). Catalysed by 4-hydroxythreonine-4-phosphate dehydrogenase: pdxA (CA267_005525).
5. 2-Amino-3-oxo-4-phosphonooxybutyrate => 3-Amino-2-oxopropyl phosphate. 2-Amino-3-oxo-4-phosphonooxybutyrate <=> 3-Amino-2-oxopropyl phosphate + CO2 (R07406, EC 1.1.1.262). Catalysed by 4-hydroxythreonine-4-phosphate dehydrogenase: pdxA.
6. 3-Amino-2-oxopropyl phosphate => Pyridoxine phosphate. 3-Amino-2-oxopropyl phosphate + 1-Deoxy-D-xylulose 5-phosphate <=> Pyridoxine phosphate + Orthophosphate + 2 H2O (R05838, EC 2.6.99.2). Catalysed by pyridoxine 5-phosphate synthase: pdxJ (CA267_005485).
7. Pyridoxine phosphate => Pyridoxal phosphate. Pyridoxine phosphate + Oxygen <=> Hydrogen peroxide + Pyridoxal phosphate (R00278, EC 1.4.3.5). Catalysed by pyridoxamine 5'-phosphate oxidase: CA267_000830, pdxH (CA267_015750).

## Further reactions
O-Phospho-4-hydroxy-L-threonine => 4-Hydroxy-L-threonine. O-Phospho-4-hydroxy-L-threonine + H2O <=> 4-Hydroxy-L-threonine + Orthophosphate (R05086, EC 4.2.3.1). Catalysed by threonine synthase: thrC (CA267_004390).
Pyridoxine <=> Pyridoxal. Pyridoxine + Oxygen <=> Pyridoxal + Hydrogen peroxide (R01711, EC 1.4.3.5). Catalysed by pyridoxamine 5'-phosphate oxidase: CA267_000830, pdxH.
Pyridoxamine phosphate => Pyridoxal phosphate. Pyridoxamine phosphate + H2O + Oxygen <=> Pyridoxal phosphate + Ammonia + Hydrogen peroxide (R00277, EC 1.4.3.5). Catalysed by pyridoxamine 5'-phosphate oxidase: CA267_000830, pdxH.
Pyridoxamine <=> Pyridoxal. Pyridoxamine + H2O + Oxygen <=> Pyridoxal + Ammonia + Hydrogen peroxide (R01710, EC 1.4.3.5). Catalysed by pyridoxamine 5'-phosphate oxidase: CA267_000830, pdxH.

## Compounds on the reference map, across all species
Pyridoxal phosphate; L-Glutamine; D-Ribose 5-phosphate; D-Glyceraldehyde 3-phosphate; Succinate semialdehyde; Pyridoxal; Glycolaldehyde; D-Erythrose 4-phosphate; Pyridoxine; Pyridoxamine; Pyridoxine phosphate; Pyridoxamine phosphate; 4-Pyridoxate; 4-Pyridoxolactone; 2-(Acetamidomethylene)succinate; 3-Hydroxy-2-methylpyridine-5-carboxylate; 4-Phospho-D-erythronate; 2-(Hydroxymethyl)-4-oxobutanoate; 3-Hydroxy-2-methylpyridine-4,5-dicarboxylate; 2-(Hydroxymethyl)-3-(acetamidomethylene)succinate; 3-Hydroxy-4-hydroxymethyl-2-methylpyridine-5-carboxylate; 2-Methyl-3-hydroxy-5-formylpyridine-4-carboxylate; Isopyridoxal; 5-Pyridoxolactone; 2-Oxo-3-hydroxy-4-phosphobutanoate; O-Phospho-4-hydroxy-L-threonine; 4-Hydroxy-L-threonine; 2-Amino-3-oxo-4-phosphonooxybutyrate; 3-Amino-2-oxopropyl phosphate

## Modules complete in this genome
Pyridoxal phosphate biosynthesis, erythrose-4P => pyridoxal-P (M00124)

## Related pathways
Glycolysis / Gluconeogenesis; Pentose phosphate pathway; Glyoxylate and dicarboxylate metabolism; Butanoate metabolism; Thiamine metabolism
